AGORA2 Holdemania massiliensis AP2: Purine synthesis
Organism: Holdemania massiliensis AP2
11 reactions and 10 genes.
Reactions are grouped by the subsystem they have in other AGORA2 strains.

reaction | equation | compartment | EC | gene rule | PMID
ADSL1r: adenylsuccinate lyase | N6-(1,2-Dicarboxyethyl)-AMP <-> AMP + Fumarate | cytoplasm | 4.3.2.2 | BN162_RS02345 | -
ADSL2r: adenylosuccinate lyase | (S)-2-[5-Amino-1-(5-phospho-D-ribosyl)imidazole-4-carboxamido]succinate <-> 5-Amino-1-(5-Phospho-D-ribosyl)imidazole-4-carboxamide + Fumarate | cytoplasm | 4.3.2.2 | BN162_RS02345 | -
AICART: Phosphoribosylaminoimidazolecarboxamide Formyltransferase | 10-Formyltetrahydrofolate + 5-Amino-1-(5-Phospho-D-ribosyl)imidazole-4-carboxamide <-> 5-Formamido-1-(5-phospho-D-ribosyl)imidazole-4-carboxamide + 5,6,7,8-Tetrahydrofolate | cytoplasm | 2.1.2.3 | BN162_RS15675 and BN162_RS15675 | -
IMPC: IMP Cyclohydrolase | H2O + IMP <-> 5-Formamido-1-(5-phospho-D-ribosyl)imidazole-4-carboxamide | cytoplasm | 2.1.2.3, 3.5.4.10 | BN162_RS15675 and BN162_RS15675 | -
GLUPRT: Glutamine Phosphoribosyldiphosphate Amidotransferase | L-glutamine + H2O + 5-Phospho-alpha-D-ribose 1-diphosphate -> L-glutamate + Diphosphate + 5-Phospho-beta-D-ribosylamine | cytoplasm | 2.4.2.14 | BN162_RS02340 | -
PRAGS: phosphoribosylglycinamide synthetase | ATP + Glycine + 5-Phospho-beta-D-ribosylamine -> ADP + N1-(5-Phospho-D-ribosyl)glycinamide + H+ + phosphate | cytoplasm | 6.3.4.13 | BN162_RS01755 | -
GARFTi: phosphoribosylglycinamide formyltransferase, irreversible | 10-Formyltetrahydrofolate + N1-(5-Phospho-D-ribosyl)glycinamide -> N2-Formyl-N1-(5-phospho-D-ribosyl)glycinamide + H+ + 5,6,7,8-Tetrahydrofolate | cytoplasm | 2.1.2.2 | BN162_RS01750 | -
PRFGS: Phosphoribosylformylglycinamidine Synthase | ATP + N2-Formyl-N1-(5-phospho-D-ribosyl)glycinamide + L-glutamine + H2O -> ADP + 2-(Formamido)-N1-(5-phospho-D-ribosyl)acetamidine + L-glutamate + H+ + phosphate | cytoplasm | 6.3.5.3 | BN162_RS01740 and BN162_RS01740 and unknown gene | -
PRAIS: phosphoribosylaminoimidazole synthase | ATP + 2-(Formamido)-N1-(5-phospho-D-ribosyl)acetamidine -> ADP + 5-amino-1-(5-phospho-D-ribosyl)imidazole + 2 H+ + phosphate | cytoplasm | 6.3.3.1 | BN162_RS01745 | -
AIRC4: Phosphoribosylaminoimidazole carboxylase | 5-amino-1-(5-phospho-D-ribosyl)imidazole + ATP + Bicarbonate -> 5-amino-1-(5-phospho-D-ribosyl)imidazole-4-carboxylate + ADP + H+ + phosphate | cytoplasm | 4.1.1.21 | unknown gene and BN162_RS01735 | -
PRASCSi: phosphoribosylaminoimidazolesuccinocarboxamide synthase | 5-amino-1-(5-phospho-D-ribosyl)imidazole-4-carboxylate + L-aspartate + ATP -> (S)-2-[5-Amino-1-(5-phospho-D-ribosyl)imidazole-4-carboxamido]succinate + ADP + H+ + phosphate | cytoplasm | 6.3.2.6 | BN162_RS14280 or BN162_RS02335 | -